# Pag.B15G001234.5.v3.1
Organism: Populus alba x Populus glandulosa

Receptors in cell-cell communication lists:
1. Pag.A01G002698.1.v3.1: listed by PlantPhoneDB; from orthologs
2. Pag.A01G002698.2.v3.1: listed by PlantPhoneDB; from orthologs
3. Pag.A04G001216.1.v3.1: listed by PlantPhoneDB; from orthologs
4. Pag.A04G001556.1.v3.1: listed by PlantPhoneDB; from orthologs
5. Pag.A10G001074.1.v3.1: listed by PlantPhoneDB; from orthologs
6. Pag.A18G001120.2.v3.1: listed by PlantPhoneDB; from orthologs
7. Pag.B03G001967.2.v3.1: listed by PlantPhoneDB; from orthologs
8. Pag.B03G001967.3.v3.1: listed by PlantPhoneDB; from orthologs
9. Pag.B04G001191.1.v3.1: listed by PlantPhoneDB; from orthologs
10. Pag.B08G001672.3.v3.1: listed by PlantPhoneDB; from orthologs